A KEGG organism pathway
Organism: Clavibacter nebraskensis (Prokaryotes > Bacteria > Actinomycetota > Clavibacter)
Projected from a reference pathway through KEGG orthologs, so not all of it need apply to this organism.

Reaction sequence 1
1) Acetyl-CoA <=> Acetyl phosphate. Acetyl-CoA + Orthophosphate <=> CoA + Acetyl phosphate (R00230, EC 2.3.1.8). Catalysed by phosphate acetyltransferase: ptaA (CMN_00857).
2) Acetyl phosphate <=> Acetate. ATP + Acetate <=> ADP + Acetyl phosphate (R00315, EC 2.7.2.1). Catalysed by acetate kinase: ackA2 (CMN_00088), ackA1 (CMN_00858).

Further reactions
Taurine => 5-L-Glutamyl-taurine. (5-L-Glutamyl)-peptide + Taurine <=> Peptide + 5-L-Glutamyl-taurine (R01687, EC 2.3.2.2). Catalysed by gamma-glutamyltranspeptidase / glutathione hydrolase: ggtA (CMN_01901).
L-Alanine <=> Pyruvate. L-Alanine + NAD+ + H2O <=> Pyruvate + Ammonia + NADH + H+ (R00396, EC 1.4.1.1). Catalysed by alanine dehydrogenase: aldA (CMN_02861).

This pathway is Taurine and hypotaurine metabolism - Clavibacter nebraskensis.
KEGG pathway cmc00430
Class: Metabolism > Metabolism of other amino acids

Modules complete in this genome
Phosphate acetyltransferase-acetate kinase pathway, acetyl-CoA => acetate (M00579)
